Malonyl-CoA biosynthesis in Phytopseudomonas daroniae

Class: Lipid metabolism. Proteins placed by automatic annotation (unreviewed entries).

Sub-pathway: malonyl-CoA from acetyl-CoA
Step 1 of 1: biotin carboxylase (EC 6.3.4.14). Genes: accC (DNK06_15605, A0A4Q9QK33), accC (DNK06_07940, A0A4Q9QNY0), DNK06_06965 (A0A4Q9QPR6)
  N(6)-biotinyl-L-lysyl-[protein] + hydrogencarbonate + ATP = N(6)-carboxybiotinyl-L-lysyl-[protein] + ADP + phosphate + H(+) [RHEA:13501]
Step 1 of 1: acetyl-CoA carboxytransferase (EC 2.1.3.15). Genes: accA (DNK06_15255, A0A4Q9QJV5), accD (DNK06_02635, A0A4Q9QSD6)
  N(6)-carboxybiotinyl-L-lysyl-[protein] + acetyl-CoA = N(6)-biotinyl-L-lysyl-[protein] + malonyl-CoA [RHEA:54728]
